Pentose phosphate pathway - Pediococcus damnosus
KEGG pathway pdm00030
Organism: Pediococcus damnosus (Prokaryotes > Bacteria > Bacilli > Pediococcus)
The steps and any description are KEGG's general ones. This genome's genes are matched to them by orthology.
Only part of this genome's gene assignments is listed here.
Class: Metabolism > Carbohydrate metabolism

The pentose phosphate pathway is a process of glucose turnover that produces NADPH as reducing equivalents and pentoses as essential parts of nucleotides. There are two different phases in the pathway. One is irreversible oxidative phase in which glucose-6P is converted to ribulose-5P by oxidative decarboxylation, and NADPH is generated. The other is reversible non-oxidative phase in which phosphorylated sugars are interconverted to generate xylulose-5P, ribulose-5P, and ribose-5P. Phosphoribosyl pyrophosphate (PRPP) formed from ribose-5P is an activated compound used in the biosynthesis of histidine and purine/pyrimidine nucleotides. This pathway map also shows the Entner-Doudoroff pathway where 6-P-gluconate is dehydrated and then cleaved into pyruvate and glyceraldehyde-3P.

Reactions:
  D-Glucono-1,5-lactone 6-phosphate => 6-Phospho-D-gluconate. D-Glucono-1,5-lactone 6-phosphate + H2O <=> 6-Phospho-D-gluconate (R02035, EC 3.1.1.31). Catalysed by 6-phosphogluconolactonase: ADU72_0331.
  D-Ribose <=> D-Ribose 5-phosphate. ATP + D-Ribose <=> ADP + D-Ribose 5-phosphate (R01051, EC 2.7.1.15). Catalysed by ribokinase: ADU72_1298.
  Deoxyribose <=> 2-Deoxy-D-ribose 5-phosphate. 2-Deoxy-D-ribose 5-phosphate + ADP <=> Deoxyribose + ATP (R02750, EC 2.7.1.15). Catalysed by ribokinase: ADU72_1298.
